A KEGG organism pathway
Organism: Yokenella regensburgei (Prokaryotes > Bacteria > Enterobacteria > Yokenella)
Projected from a reference pathway through KEGG orthologs, so not all of it need apply to this organism.

Reaction sequence 1
(1) Pyruvate + Thiamin diphosphate => 2-(alpha-Hydroxyethyl)thiamine diphosphate. Pyruvate + Thiamin diphosphate <=> 2-(alpha-Hydroxyethyl)thiamine diphosphate + CO2 (R00014, EC 1.2.4.1). Catalysed by pyruvate dehydrogenase E1 component: aceE (HEC60_21755).
(2) 2-(alpha-Hydroxyethyl)thiamine diphosphate + Enzyme N6-(lipoyl)lysine <=> [Dihydrolipoyllysine-residue acetyltransferase] S-acetyldihydrolipoyllysine + Thiamin diphosphate (R03270, EC 1.2.4.1). Catalysed by pyruvate dehydrogenase E1 component: aceE.
(3) [Dihydrolipoyllysine-residue acetyltransferase] S-acetyldihydrolipoyllysine => Acetyl-CoA + Enzyme N6-(dihydrolipoyl)lysine. Acetyl-CoA + Enzyme N6-(dihydrolipoyl)lysine <=> CoA + [Dihydrolipoyllysine-residue acetyltransferase] S-acetyldihydrolipoyllysine (R02569, EC 2.3.1.12). Catalysed by pyruvate dehydrogenase E2 component (dihydrolipoyllysine-residue acetyltransferase): aceF (HEC60_21760).
- Alternative to steps 1-3: Pyruvate => Acetyl-CoA. Pyruvate + CoA + NAD+ <=> Acetyl-CoA + CO2 + NADH + H+ (R00209, EC 1.2.1.104). Catalysed by pyruvate dehydrogenase E1 component: aceE; dihydrolipoyl dehydrogenase: lpdA (HEC60_21765); pyruvate dehydrogenase E2 component (dihydrolipoyllysine-residue acetyltransferase): aceF. Alternatively: 2 Reduced ferredoxin + Acetyl-CoA + CO2 + 2 H+ <=> 2 Oxidized ferredoxin + Pyruvate + CoA (R01196, EC 1.2.7.1). Catalysed by pyruvate-ferredoxin/flavodoxin oxidoreductase: nifJ (HEC60_05010). Alternatively: Pyruvate + CoA + Oxidized flavodoxin <=> Acetyl-CoA + CO2 + Reduced flavodoxin (R10866, EC 1.2.8.1). Catalysed by pyruvate-ferredoxin/flavodoxin oxidoreductase: nifJ.
(4) Enzyme N6-(dihydrolipoyl)lysine <=> Enzyme N6-(lipoyl)lysine. Enzyme N6-(dihydrolipoyl)lysine + NAD+ <=> Enzyme N6-(lipoyl)lysine + NADH + H+ (R07618, EC 1.8.1.4). Catalysed by dihydrolipoyl dehydrogenase: lpdA.

Reaction sequence 2
(1) Octanoyl-[acp] => [Lipoyl-carrier protein E2]-N6-octanoyl-L-lysine. Octanoyl-[acp] + Lipoyl-carrier protein E2 <=> [Lipoyl-carrier protein E2]-N6-octanoyl-L-lysine + Acyl-carrier protein (R12427, EC 2.3.1.181). Catalysed by lipoyl(octanoyl) transferase: lipB (HEC60_00405).
(2) [Lipoyl-carrier protein E2]-N6-octanoyl-L-lysine => Enzyme N6-(dihydrolipoyl)lysine. [Lipoyl-carrier protein E2]-N6-octanoyl-L-lysine + [Fe-S] cluster scaffold protein carrying a [4Fe-4S]2+ cluster + 2 S-Adenosyl-L-methionine + 2 Reduced [2Fe-2S] ferredoxin + 8 H+ <=> Enzyme N6-(dihydrolipoyl)lysine + [Fe-S] cluster scaffold protein + 2 Hydrogen sulfide + 4 Fe2+ + 2 L-Methionine + 2 5'-Deoxyadenosine + 2 Oxidized [2Fe-2S] ferredoxin (R12423, EC 2.8.1.8). Catalysed by lipoyl synthase: lipA (HEC60_00395).
(3) From the substrate of step 1: Octanoyl-[acp] => [Glycine cleavage system H]-N6-octanoyl-L-lysine. Octanoyl-[acp] + Glycine cleavage system H <=> [Glycine cleavage system H]-N6-octanoyl-L-lysine + Acyl-carrier protein (R12428, EC 2.3.1.181). Catalysed by lipoyl(octanoyl) transferase: lipB.
(4) [Glycine cleavage system H]-N6-octanoyl-L-lysine => Dihydrolipoylprotein. [Glycine cleavage system H]-N6-octanoyl-L-lysine + [Fe-S] cluster scaffold protein carrying a [4Fe-4S]2+ cluster + 2 S-Adenosyl-L-methionine + 2 Reduced [2Fe-2S] ferredoxin + 8 H+ <=> Dihydrolipoylprotein + [Fe-S] cluster scaffold protein + 2 Hydrogen sulfide + 4 Fe2+ + 2 L-Methionine + 2 5'-Deoxyadenosine + 2 Oxidized [2Fe-2S] ferredoxin (R12424, EC 2.8.1.8). Catalysed by lipoyl synthase: lipA.

Reaction sequence 3
(1) Glycine + Lipoylprotein <=> [Protein]-S8-aminomethyldihydrolipoyllysine + CO2 (R03425, EC 1.4.4.2). Catalysed by glycine cleavage system P protein (glycine dehydrogenase): gcvP (HEC60_14010).
(2) [Protein]-S8-aminomethyldihydrolipoyllysine + Tetrahydrofolate <=> Dihydrolipoylprotein + 5,10-Methylenetetrahydrofolate + Ammonia (R04125, EC 2.1.2.10). Catalysed by glycine cleavage system T protein (aminomethyltransferase): gcvT (HEC60_14020).
(3) Dihydrolipoylprotein <=> Lipoylprotein. Dihydrolipoylprotein + NAD+ <=> Lipoylprotein + NADH + H+ (R03815, EC 1.8.1.4). Catalysed by dihydrolipoyl dehydrogenase: lpdA.
(4) From the substrate of step 2: Glycine + Tetrahydrofolate => Ammonia + 5,10-Methylenetetrahydrofolate. Glycine + Tetrahydrofolate + NAD+ <=> 5,10-Methylenetetrahydrofolate + Ammonia + CO2 + NADH + H+ (R01221, EC 1.4.1.27). Catalysed by glycine cleavage system P protein (glycine dehydrogenase): gcvP; dihydrolipoyl dehydrogenase: lpdA; glycine cleavage system T protein (aminomethyltransferase): gcvT; glycine cleavage system H protein: gcvH (HEC60_14015).

Further reactions
- 2-Oxoglutarate + Thiamin diphosphate => 3-Carboxy-1-hydroxypropyl-ThPP. 2-Oxoglutarate + Thiamin diphosphate <=> 3-Carboxy-1-hydroxypropyl-ThPP + CO2 (R00621, EC 1.2.4.2). Catalysed by 2-oxoglutarate dehydrogenase E1 component: sucA (HEC60_00750).
- 3-Carboxy-1-hydroxypropyl-ThPP + Enzyme N6-(lipoyl)lysine <=> [Dihydrolipoyllysine-residue succinyltransferase] S-succinyldihydrolipoyllysine + Thiamin diphosphate (R03316, EC 1.2.4.2). Catalysed by 2-oxoglutarate dehydrogenase E1 component: sucA.
- [Dihydrolipoyllysine-residue succinyltransferase] S-glutaryldihydrolipoyllysine => Enzyme N6-(dihydrolipoyl)lysine + Glutaryl-CoA. Glutaryl-CoA + Enzyme N6-(dihydrolipoyl)lysine <=> CoA + [Dihydrolipoyllysine-residue succinyltransferase] S-glutaryldihydrolipoyllysine (R02571, EC 2.3.1.61). Catalysed by 2-oxoglutarate dehydrogenase E2 component (dihydrolipoamide succinyltransferase): odhB (HEC60_00755).
- [Dihydrolipoyllysine-residue succinyltransferase] S-succinyldihydrolipoyllysine => Succinyl-CoA + Enzyme N6-(dihydrolipoyl)lysine. Succinyl-CoA + Enzyme N6-(dihydrolipoyl)lysine <=> CoA + [Dihydrolipoyllysine-residue succinyltransferase] S-succinyldihydrolipoyllysine (R02570, EC 2.3.1.61). Catalysed by 2-oxoglutarate dehydrogenase E2 component (dihydrolipoamide succinyltransferase): odhB.
- (R)-Lipoate => Lipoyl-AMP. ATP + (R)-Lipoate <=> Diphosphate + Lipoyl-AMP (R07770, EC 6.3.1.20). Catalysed by lipoate---protein ligase: lplA (HEC60_21155).
- Octanoic acid => [Lipoyl-carrier protein E2]-N6-octanoyl-L-lysine. ATP + Octanoic acid + Lipoyl-carrier protein E2 <=> [Lipoyl-carrier protein E2]-N6-octanoyl-L-lysine + AMP + Diphosphate (R12429, EC 6.3.1.20). Catalysed by lipoate---protein ligase: lplA.
- (R)-Lipoate => Lipoylprotein. ATP + (R)-Lipoate + Glycine cleavage system H <=> Lipoylprotein + AMP + Diphosphate (R12433, EC 6.3.1.20). Catalysed by lipoate---protein ligase: lplA.
- Dihydrolipoate => Dihydrolipoyl-AMP. ATP + Dihydrolipoate <=> Dihydrolipoyl-AMP + Diphosphate (R12434). Catalysed by lipoate---protein ligase: lplA.
- (R)-Lipoate => Enzyme N6-(lipoyl)lysine. ATP + (R)-Lipoate + Lipoyl-carrier protein E2 <=> Enzyme N6-(lipoyl)lysine + AMP + Diphosphate (R12449, EC 6.3.1.20). Catalysed by lipoate---protein ligase: lplA.

Name of this pathway: Lipoic acid metabolism - Yokenella regensburgei
KEGG pathway yre00785
Class: Metabolism > Metabolism of cofactors and vitamins

Modules complete in this genome
- Glycine cleavage system (M00621)
- Pyruvate oxidation, pyruvate => acetyl-CoA (M00307)
- Lipoic acid biosynthesis, plants and bacteria, octanoyl-ACP => dihydrolipoyl-E2/H (M00881)
